MapMan bin: Solute transport > primary active transport > ABC superfamily > ABC2 family > subfamily ABCA transporter
Species: Galdieria sulphuraria
Database: MapMan bin assignment (Mercator4 X4, Ensembl Plants 39)
Identifier: 24.1.3.2.1
Parent bin: Solute transport > primary active transport > ABC superfamily > ABC2 family

Genes assigned to this bin (3):
- Gasu_01810 (ABC-2 type transport system, ATP-binding protein)
- Gasu_12700 (ABC-2 type transport system, ATP-binding protein)
- Gasu_51260 (ABC-2 type transport system, ATP-binding protein)
